# Pyruvate metabolism - Oncorhynchus kisutch (coho salmon)
KEGG pathway oki00620
Organism: Oncorhynchus kisutch (coho salmon) (Eukaryotes > Animals > Fishes > other Teleostei)
Projected from a reference pathway through KEGG orthologs, so not all of it need apply to this organism.
Class: Metabolism > Carbohydrate metabolism

## Pyruvate oxidation, pyruvate => acetyl-CoA (module M00307, complete in this genome)
(1) Pyruvate + Thiamin diphosphate => 2-(alpha-Hydroxyethyl)thiamine diphosphate. Pyruvate + Thiamin diphosphate <=> 2-(alpha-Hydroxyethyl)thiamine diphosphate + CO2 (R00014, EC 1.2.4.1). Catalysed by pyruvate dehydrogenase E1 component subunit alpha: 109872568, pdha1a (109873622), 109898999, 109909898; pyruvate dehydrogenase E1 component subunit beta: 109881511, pdhb (109891677).
(2) 2-(alpha-Hydroxyethyl)thiamine diphosphate + Enzyme N6-(lipoyl)lysine <=> [Dihydrolipoyllysine-residue acetyltransferase] S-acetyldihydrolipoyllysine + Thiamin diphosphate (R03270, EC 1.2.4.1). Catalysed by pyruvate dehydrogenase E1 component subunit alpha: 109872568, pdha1a, 109898999, 109909898; pyruvate dehydrogenase E1 component subunit beta: 109881511, pdhb.
(3) [Dihydrolipoyllysine-residue acetyltransferase] S-acetyldihydrolipoyllysine <=> Acetyl-CoA + Enzyme N6-(dihydrolipoyl)lysine. Acetyl-CoA + Enzyme N6-(dihydrolipoyl)lysine <=> CoA + [Dihydrolipoyllysine-residue acetyltransferase] S-acetyldihydrolipoyllysine (R02569, EC 2.3.1.12). Catalysed by pyruvate dehydrogenase E2 component (dihydrolipoyllysine-residue acetyltransferase): dlat (109873348), 109877917.
- Alternative to steps 1-3: Pyruvate => Acetyl-CoA. Pyruvate + CoA + NAD+ <=> Acetyl-CoA + CO2 + NADH + H+ (R00209, EC 1.2.1.104). Catalysed by pyruvate dehydrogenase E1 component subunit alpha: 109872568, pdha1a, 109898999, 109909898; pyruvate dehydrogenase E1 component subunit beta: 109881511, pdhb; dihydrolipoyl dehydrogenase: 109867126, 109897784; pyruvate dehydrogenase E2 component (dihydrolipoyllysine-residue acetyltransferase): dlat, 109877917.
(4) Enzyme N6-(dihydrolipoyl)lysine <=> Enzyme N6-(lipoyl)lysine. Enzyme N6-(dihydrolipoyl)lysine + NAD+ <=> Enzyme N6-(lipoyl)lysine + NADH + H+ (R07618, EC 1.8.1.4). Catalysed by dihydrolipoyl dehydrogenase: 109867126, 109897784.

## Further reactions
- (S)-Malate <=> Pyruvate + CO2. (S)-Malate + NADP+ <=> Pyruvate + CO2 + NADPH + H+ (R00216, EC 1.1.1.40). Catalysed by malate dehydrogenase (oxaloacetate-decarboxylating)(NADP+): me1 (109864673), 109870542, me3 (109870640), 109902215.
- Oxaloacetate <=> (S)-Malate. (S)-Malate + NAD+ <=> Oxaloacetate + NADH + H+ (R00342, EC 1.1.1.37). Catalysed by malate dehydrogenase: 109865683, 109885003, 109889110, 116372076; malate dehydrogenase: 109872651, 109892800.
- Phosphoenolpyruvate => Pyruvate. ATP + Pyruvate <=> ADP + Phosphoenolpyruvate (R00200, EC 2.7.1.40). Catalysed by pyruvate kinase: 109881270, 109884269, 109885414, pkma (109887134), 109895426.
- Acetyl phosphate => Acetate. Acetyl phosphate + H2O <=> Acetate + Orthophosphate (R00317, EC 3.6.1.7). Catalysed by acylphosphatase: acyp2 (109890806), 109899127, acyp1 (109904059).
- Acetyl-CoA => Acetate. Acetyl-CoA + H2O <=> CoA + Acetate (R00227, EC 3.1.2.1). Catalysed by acetyl-CoA hydrolase: acot12 (109868824).
- Acetate <=> Acetyl adenylate. ATP + Acetate <=> Diphosphate + Acetyl adenylate (R00316, EC 6.2.1.1). Catalysed by acetyl-CoA synthetase: 109869323, 109879626, 109880792, 109881560, acss1 (109889853), 109907850.
- Acetyl adenylate <=> Acetyl-CoA. Acetyl adenylate + CoA <=> AMP + Acetyl-CoA (R00236, EC 6.2.1.1). Catalysed by acetyl-CoA synthetase: 109869323, 109879626, 109880792, 109881560, acss1, 109907850.
- Acetyl-CoA => Acetoacetyl-CoA. 2 Acetyl-CoA <=> CoA + Acetoacetyl-CoA (R00238, EC 2.3.1.9). Catalysed by acetyl-CoA C-acetyltransferase: acat2 (109866314), acat1 (109872993).
- (S)-Malate <=> Pyruvate. (S)-Malate + NAD+ <=> Pyruvate + CO2 + NADH + H+ (R00214, EC 1.1.1.38). Catalysed by malate dehydrogenase (oxaloacetate-decarboxylating): me2 (109875145).
- Pyruvate => Oxaloacetate. ATP + Pyruvate + HCO3- <=> ADP + Orthophosphate + Oxaloacetate (R00344, EC 6.4.1.1). Catalysed by pyruvate carboxylase: 109872945, 109874420, 109885465.
- Acetyl-CoA => Malonyl-CoA. ATP + Acetyl-CoA + HCO3- <=> ADP + Orthophosphate + Malonyl-CoA (R00742, EC 6.4.1.2). Catalysed by acetyl-CoA carboxylase / biotin carboxylase 2: 109876227, acacb (109895658); acetyl-CoA carboxylase / biotin carboxylase 1: 109872424, acaca (109892560).
- (R)-Lactate => Pyruvate. (R)-Lactate + 2 Ferricytochrome c <=> Pyruvate + 2 Ferrocytochrome c + 2 H+ (R00197, EC 1.1.2.4). Catalysed by D-lactate dehydrogenase (cytochrome): ldhd (109867382).
- Phosphoenolpyruvate => Pyruvate. Nucleoside triphosphate + Pyruvate <=> NDP + Phosphoenolpyruvate (R02320, EC 2.7.1.40). Catalysed by pyruvate kinase: 109881270, 109884269, 109885414, pkma, 109895426.
- Oxaloacetate <=> Phosphoenolpyruvate. GTP + Oxaloacetate <=> GDP + Phosphoenolpyruvate + CO2 (R00431, EC 4.1.1.32). Catalysed by phosphoenolpyruvate carboxykinase (GTP): pck1 (109891130), pck2 (109899349), 109909780.
- Oxaloacetate <=> Phosphoenolpyruvate. ITP + Oxaloacetate <=> IDP + Phosphoenolpyruvate + CO2 (R00726, EC 4.1.1.32). Catalysed by phosphoenolpyruvate carboxykinase (GTP): pck1, pck2, 109909780.
- (S)-Malate <=> Fumarate. (S)-Malate <=> Fumarate + H2O (R01082, EC 4.2.1.2). Catalysed by fumarate hydratase, class II: 116359724, 116364471.
- (S)-Lactate <=> Pyruvate. (S)-Lactate + NAD+ <=> Pyruvate + NADH + H+ (R00703, EC 1.1.1.27). Catalysed by L-lactate dehydrogenase: 109864373, 109867497, ldha (109867664), ldhbb (109889664), 109889702, 109896813.
- Ethanol <=> Acetaldehyde. Ethanol + NADP+ <=> Acetaldehyde + NADPH + H+ (R00746, EC 1.1.1.2). Catalysed by alcohol dehydrogenase (NADP+): akr1a1a (109895995), 109898113, 109902819.
- Acetaldehyde <=> Acetate. Acetaldehyde + NAD+ + H2O <=> Acetate + NADH + H+ (R00710, EC 1.2.1.3). Catalysed by aldehyde dehydrogenase (NAD+): aldh3a2b (109864438), 109876466, 109876471, 109883854, aldh16a1 (109893142), 109901850, 109905018, 109907444; aldehyde dehydrogenase family 9 member A1: aldh9a1b (109874841), 109902815; aldehyde dehydrogenase family 7 member A1: aldh7a1 (109868429).
- Ethanol <=> Acetaldehyde. Ethanol + NAD+ <=> Acetaldehyde + NADH + H+ (R00754, EC 1.1.1.1). Catalysed by S-(hydroxymethyl)glutathione dehydrogenase / alcohol dehydrogenase: 109864832, 109894409.
- (R)-S-Lactoylglutathione => (R)-Lactate. (R)-S-Lactoylglutathione + H2O <=> Glutathione + (R)-Lactate (R01736, EC 3.1.2.6). Catalysed by hydroxyacylglutathione hydrolase: hagh (109877017).
- (R)-Lactaldehyde <=> Methylglyoxal. (R)-Lactaldehyde + NAD+ <=> Methylglyoxal + NADH + H+ (R02527, EC 1.1.1.79). Catalysed by glyoxylate/hydroxypyruvate reductase: 109864934, 109905102, 116360193, grhprb (116371699).
- (R)-S-Lactoylglutathione <=> Methylglyoxal. (R)-S-Lactoylglutathione <=> Glutathione + Methylglyoxal (R02530, EC 4.4.1.5). Catalysed by lactoylglutathione lyase: 109866348, glo1 (109895571), 109900906.

## Other genes on the map
- fahd2a (109881583): oxaloacetate tautomerase [K29029; EC 5.3.2.2]

## Compounds on the reference map, across all species
Pyruvate; Acetyl-CoA; Acetate; Oxaloacetate; Succinate; Formate; Thiamin diphosphate; Phosphoenolpyruvate; Malonyl-CoA; Acetaldehyde; Fumarate; (S)-Malate; (S)-Lactate; Acetyl phosphate; (R)-Lactate; Acetoacetyl-CoA; (S)-Lactaldehyde; Ethanol; Methylglyoxal; (R)-Lactaldehyde; (R)-2-Hydroxybutane-1,2,4-tricarboxylate; (R)-2-Ethylmalate; alpha-Isopropylmalate; Acetylenedicarboxylate; (R)-S-Lactoylglutathione; 2-Hydroxyethylenedicarboxylate; 2-(alpha-Hydroxyethyl)thiamine diphosphate; Acetyl adenylate; 2-Propylmalate; Enzyme N6-(lipoyl)lysine; Enzyme N6-(dihydrolipoyl)lysine; [Dihydrolipoyllysine-residue acetyltransferase] S-acetyldihydrolipoyllysine

## Modules complete in this genome
- Pyruvate oxidation, pyruvate => acetyl-CoA (M00307)

## Related pathways
- Glycolysis / Gluconeogenesis; Citrate cycle (TCA cycle); Fatty acid biosynthesis; Alanine, aspartate and glutamate metabolism; Glycine, serine and threonine metabolism; Valine, leucine and isoleucine biosynthesis; Glyoxylate and dicarboxylate metabolism; Propanoate metabolism; Butanoate metabolism; Nicotinate and nicotinamide metabolism
